Myo-inositol degradation into acetyl-CoA in Paranoxybacillus vitaminiphilus

Class: Polyol metabolism. Proteins placed by automatic annotation (unreviewed entries).

Sub-pathway: acetyl-CoA from myo-inositol
Step 3 of 7: 3D-(3,5/4)-trihydroxycyclohexane-1,2-dione acylhydrolase (decyclizing) (EC 3.7.1.22). Genes: iolD (B0I26_11510, A0A327Y7S8)
  3D-3,5/4-trihydroxycyclohexane-1,2-dione + H2O = 5-deoxy-D-glucuronate + H(+) [RHEA:25836]
Step 5 of 7: 5-dehydro-2-deoxygluconokinase (EC 2.7.1.92). Genes: iolC (B0I26_1157, A0A327Y8P3)
  5-dehydro-2-deoxy-D-gluconate + ATP = 6-phospho-5-dehydro-2-deoxy-D-gluconate + ADP + H(+) [RHEA:13497]
Step 7 of 7: methylmalonate-semialdehyde dehydrogenase (CoA acylating) (EC 1.2.1.27). Genes: iolA (B0I26_1156, A0A327Y732)
  3-oxopropanoate + NAD(+) + CoA + H2O = hydrogencarbonate + acetyl-CoA + NADH + H(+) [RHEA:76615]
  2-methyl-3-oxopropanoate + NAD(+) + CoA + H2O = propanoyl-CoA + hydrogencarbonate + NADH + H(+) [RHEA:20804]
